Pathway: Bacterial invasion of epithelial cells - Chelonia mydas (green sea turtle)
KEGG pathway cmy05100
Organism: Chelonia mydas (green sea turtle) (Eukaryotes > Animals > Reptiles > Testudines)
The steps and any description are KEGG's general ones. This genome's genes are matched to them by orthology.
Class: Human Diseases > Infectious disease: bacterial

Many pathogenic bacteria can invade phagocytic and non-phagocytic cells and colonize them intracellularly, then become disseminated to other cells. Invasive bacteria induce their own uptake by non-phagocytic host cells (e.g. epithelial cells) using two mechanisms referred to as zipper model and trigger model. Listeria, Staphylococcus, Streptococcus, and Yersinia are examples of bacteria that enter using the zipper model. These bacteria express proteins on their surfaces that interact with cellular receptors, initiating signalling cascades that result in close apposition of the cellular membrane around the entering bacteria. Shigella and Salmonella are the examples of bacteria entering cells using the trigger model. These bacteria use type III secretion systems to inject protein effectors that interact with the actin cytoskeleton.

Interactions and regulation (reference wiring, genes placed by orthology)
* Key: -> activation, -| inhibition, => induced expression, =| repressed expression, --- binding, -+- dissociation, ..> indirect effect, -/- lost interaction, ... state change.
* CDH1/CDH3 -> CTNNB1
* CTNNB1 is linked to CTNNA3/CTNNA2/CTNNA1 and ARHGAP10 (relation type not given)
* ARHGAP10 -> ACTG1 group (ACTG1, ACTBL2, ACTB, ACTL8, 102932311 [ACTB_G1], 102932532 [ACTB_G1])
* CBL ubiquitinates MET
* MET phosphorylates GAB1
* GAB1 -> PIK3R2 group (PIK3R2, PIK3R1, PIK3CA, PIK3CD, PIK3CB, 102941819 [PIK3R1_2_3], 119565006 [PIK3CA_B_D]); CRKL/CRK/102932780 [CRK]
* PIK3R2 group -> CDC42
* CDC42 -> WASL
* WASL -> ACTR2 group (ACTR2, ACTR3, ACTR3B, ARPC5L, ARPC5, ARPC4, ARPC3, ARPC1A, ARPC1B, ARPC2, 102930625 [ACTR2])
* ACTR2 group -> ACTG1 group
* CRKL/CRK/102932780 [CRK] -> DOCK1
* DOCK1 -> RAC1
* RAC1 -> WASF1/WASF2
* WASF1/WASF2 -> ACTR2 group
* SRC -> CTTN/HCLS1
* CTTN/HCLS1 -> DNM3/DNM1/DNM2
* FN1 -> ITGA5/ITGB1
* ITGA5/ITGB1 -> ILK
* ILK phosphorylates PXN
* PXN -> ACTG1 group
* BCAR1 phosphorylates PXN
* ARHGEF26 -> RHOG/102937943 [RHOG]
* RHOG/102937943 [RHOG] -> ELMO1/ELMO2/ELMO3
* ELMO1/ELMO2/ELMO3 -> DOCK1
* RHOA/102933456 [RHOA] -> ACTG1 group
* VCL -> ACTG1 group

Genes
* PIK3CA (102929971): phosphatidylinositol 4,5-bisphosphate 3-kinase catalytic subunit alpha isoform isoform X1 [K00922; EC 2.7.1.153]
* PIK3CD (102932183): phosphatidylinositol 4,5-bisphosphate 3-kinase catalytic subunit delta isoform isoform X1 [K00922; EC 2.7.1.153]
* PIK3CB (102936956): phosphatidylinositol 4,5-bisphosphate 3-kinase catalytic subunit beta isoform isoform X4 [K00922; EC 2.7.1.153]
* 119565006: phosphatidylinositol 4,5-bisphosphate 3-kinase catalytic subunit alpha isoform isoform X1 [K00922; EC 2.7.1.153]
* DNM3 (102930568): dynamin-3 isoform X1 [K01528; EC 3.6.5.5]
* DNM1 (102945038): dynamin-1 isoform X9 [K01528; EC 3.6.5.5]
* CTNNB1 (102945656): catenin beta 1 [K02105]
* PIK3R2 (102933845): phosphoinositide-3-kinase regulatory subunit alpha/beta/delta [K02649]
* 102941819: phosphoinositide-3-kinase regulatory subunit alpha/beta/delta [K02649]
* PIK3R1 (102945631): phosphoinositide-3-kinase regulatory subunit alpha/beta/delta [K02649]
* RAC1 (102945867): ras-related C3 botulinum toxin substrate 1 isoform X2 [K04392]
* CDC42 (102931327): cell division control protein 42 homolog isoform X1 [K04393]
* 102932780: C-crk adapter molecule crk [K04438]
* CRKL (102942619): crk-like protein [K04438]
* CRK (102944956): adapter molecule crk isoform X1 [K04438]
* 102933456: transforming protein RhoA isoform X2 [K04513]
* RHOA (102939658): transforming protein RhoA [K04513]
* CLTA (102934071): clathrin light chain A isoform X1 [K04644]
* CLTB (102932530): clathrin light chain B isoform X1 [K04645]
* CLTC (102930702): clathrin heavy chain 1 isoform X2 [K04646]
* 102941617: clathrin heavy chain 2 isoform X1 [K04646]
* CBL (102937369): E3 ubiquitin-protein ligase CBL [K04707; EC 2.3.2.27]
* MET (102936928): hepatocyte growth factor receptor isoform X1 [K05099; EC 2.7.10.1]
* CDH1 (102948095): cadherin-1 isoform X2 [K05689]
* CDH3 (102948317): cadherin-3 isoform X2 [K05689]
* CTNNA3 (102930101): catenin alpha-3 isoform X2 [K05691]
* CTNNA2 (102942612): catenin alpha-2 isoform X1 [K05691]
* CTNNA1 (102948266): catenin alpha-1 isoform X1 [K05691]
* ACTG1 (102930389): actin, cytoplasmic 2 [K05692]
* 102932311: actin, cytoplasmic type 5 [K05692]
* 102932532: actin, cytoplasmic type 5 [K05692]
* ACTBL2 (102934751): LOW QUALITY PROTEIN: beta-actin-like protein 2 [K05692]
* ACTB (102937126): actin, cytoplasmic 1 isoform X2 [K05692]
* ACTL8 (102941355): actin-like protein 8 isoform X2 [K05692]
* VCL (102933251): vinculin isoform X2 [K05700]
* SRC (102939716): proto-oncogene tyrosine-protein kinase Src isoform X1 [K05704; EC 2.7.10.2]
* FN1 (102932170): fibronectin isoform X1 [K05717]
* ITGB1 (102946836): integrin beta-1 [K05719]
* BCAR1 (102938416): breast cancer anti-estrogen resistance 1 [K05726]
* WASF2 (102945284): wiskott-Aldrich syndrome protein family member 2 [K05748]
* WASF1 (102933869): wiskott-Aldrich syndrome protein family member 1 isoform X1 [K05753]
* ARPC5L (102931984): actin-related protein 2/3 complex subunit 5-like protein [K05754]
* ARPC5 (102942455): actin-related protein 2/3 complex subunit 5 [K05754]
* ARPC4 (102940324): actin-related protein 2/3 complex subunit 4 [K05755]
* ARPC3 (102931677): actin-related protein 2/3 complex subunit 3 [K05756]
* ARPC1A (102938039): actin-related protein 2/3 complex subunit 1A [K05757]
* ARPC1B (102938264): actin-related protein 2/3 complex subunit 1B [K05757]
* ARPC2 (102934111): actin-related protein 2/3 complex subunit 2 isoform X1 [K05758]
* PXN (102943198): paxillin [K05760]
* CTTN (102930885): src substrate cortactin isoform X3 [K06106]
* HCLS1 (102936302): hematopoietic lineage cell-specific protein isoform X1 [K06106]
* ILK (102931035): integrin-linked protein kinase isoform X1 [K06272; EC 2.7.11.1]
* CAV1 (102946208): caveolin-1 isoform X1 [K06278]
* SHC1 (102941809): SHC-transforming protein 1 [K06279]
* ITGA5 (102942186): integrin alpha-5 isoform X3 [K06484]
* RHOG (102936680): rho-related GTP-binding protein RhoG [K07863]
* 102937943: rho-related GTP-binding protein RhoG isoform X1 [K07863]
* GAB1 (102930818): GRB2-associated-binding protein 1 [K09593]
* ELMO1 (102943437): engulfment and cell motility protein 1 [K12366]
* CAV2 (102932255): caveolin-2 [K12958]
* CAV3 (102937725): caveolin-3 [K12959]
* DOCK1 (102933467): dedicator of cytokinesis protein 1 [K13708]
* MAD2L2 (102946380): mitotic spindle assembly checkpoint protein MAD2B [K13728]
* ARHGAP10 (102932946): Rho GTPase-activating protein 10 [K13736]
* SEPTIN1 (102947409): septin-1 isoform X1 [K13737]
* CD2AP (102940628): CD2-associated protein [K13738]
* ARHGEF26 (102943110): Rho guanine nucleotide exchange factor 26 [K13744]
* SEPTIN9 (102936172): septin-9 isoform X3 [K16938]
* SEPTIN12 (102944879): septin-12 isoform X1 [K16938]
* SEPTIN3 (102947639): neuronal-specific septin-3 isoform X3 [K16938]
* SEPTIN8 (102934641): septin-8 isoform X5 [K16939]
* SEPTIN6 (102936814): septin-6 isoform X3 [K16939]
* SEPTIN11 (102938051): septin-11 isoform X3 [K16939]
* 102943831: septin-2 isoform X2 [K16942]
* SEPTIN2 (102948071): septin-2 isoform X3 [K16942]
* 102930625: actin-related protein 2-B [K17260]
* ACTR2 (102933572): actin-related protein 2 isoform X2 [K17260]
* SHC2 (102933759): SHC-transforming protein 2 [K17447]
* SHC3 (102938973): SHC-transforming protein 3 [K17448]
* SHC4 (102934651): SHC-transforming protein 4 [K17449]
* ACTR3 (102943280): actin-related protein 3 [K18584]
* ACTR3B (102947890): LOW QUALITY PROTEIN: actin-related protein 3B [K18584]
* ELMO2 (102940849): engulfment and cell motility protein 2 [K18985]
* ELMO3 (102935929): engulfment and cell motility protein 3 [K19241]
* DNM2 (102933091): dynamin-2 isoform X1 [K23484; EC 3.6.5.5]
* WASL (102933050): neural Wiskott-Aldrich syndrome protein isoform X1 [K23612]
